Pathway: Bacterial chemotaxis - Phormidium yuhuli
KEGG pathway pyh02030
Organism: Phormidium yuhuli (Prokaryotes > Bacteria > Cyanobacteriota > Phormidium)
Genes are placed on KEGG's reference pathway by orthology. The organism may not use every step.
Only part of this genome's gene assignments is listed here.
Class: Cellular Processes > Cell motility

Interactions and regulation (reference wiring, genes placed by orthology)
Key: -> activation, -| inhibition, => induced expression, =| repressed expression, --- binding, -+- dissociation, ..> indirect effect, -/- lost interaction, ... state change.
NEA10_17055 [cheA] -> cheB (phosphorylation)

Genes
NEA10_08120: protein-glutamate O-methyltransferase CheR [K00575; EC 2.1.1.80]
NEA10_18090: tetratricopeptide repeat protein [K00575; EC 2.1.1.80]
NEA10_17055: hybrid sensor histidine kinase/response regulator [K03407; EC 2.7.13.3]
cheB (NEA10_17050): chemotaxis-specific protein-glutamate methyltransferase CheB [K03412; EC 3.1.1.61, 3.5.1.44]
